Taurine and hypotaurine metabolism in Cryptococcus neoformans
Subsystem of Cryptococcus neoformans var. grubii H99 (sysyboom/iCNG99), a genome-scale metabolic model of Cryptococcus neoformans. It holds 5 reactions and 3 genes.

1. ATP:acetate phosphotransferase, EC 2.7.2.1, 2.7.2.15
   ATP + Acetate ⇌ ADP + Acetyl phosphate  (cytoplasm)
   Genes: CNAG_06432
   Note: homology;annotation;merlin

2. 3-sulfo-L-alanine carboxy-lyase (taurine-forming), EC 4.1.1.15, 4.1.1.29, 4.1.1.122
   L-Cysteate + H+ → Taurine + CO2  (cytoplasm)
   Genes: CNAG_05260
   Note: homology;annotation

3. 3-sulfino-L-alanine carboxy-lyase, EC 4.1.1.15, 4.1.1.29
   H+ + 3-Sulfino-L-alanine → Hypotaurine + CO2  (cytoplasm)
   Genes: CNAG_05260
   Note: homology;annotation

4. L-glutamate:NAD+ oxidoreductase (deaminating), EC 1.4.1.2, 1.4.1.3, 1.4.1.14
   NAD+ + L-Glutamate + H2O → NADH + H+ + Ammonia + 2-Oxoglutarate  (cytoplasm)
   Genes: CNAG_00879
   Note: homology;annotation

5. L-glutamate:NAD+ oxidoreductase (deaminating), EC 1.4.1.2, 1.4.1.3, 1.4.1.14
   NAD+ + L-Glutamate + H2O → NADH + H+ + Ammonia + 2-Oxoglutarate  (nucleus)
   Genes: CNAG_00879
   Note: homology;annotation